Integration of energy metabolism

Organism: Bos taurus
Source: Reactome R-BTA-163685; GO: regulation of generation of precursor metabolites and energy (GO:0043467)

Inferred computationally, by protein orthology, from the curated human pathway; names of forms and residue numbers follow that pathway's proteins.

Part of: Metabolism
Contains the pathways:
- Glucagon signaling in metabolic regulation
- Regulation of insulin secretion
- AMPK inhibits chREBP transcriptional activation activity
- Insulin effects increased synthesis of Xylulose-5-Phosphate

PMID: 12626323, 12721358, 12684532, 15509864

Members (sub-pathways included) (72): 1133, 1135, 7386, 7387, 7638, 9724, A0A3Q1LVV4, A0A3Q1LZY8, A0A3Q1M564, ABCC8, ACSL3, ACSL4, ADCY5, ADCY6, ADIPOR1, ADIPOR2, ADRA2A, ADRA2C, CACNA1C, CACNA1D, CACNA2D2, CACNB2, CACNB3, CD36, E1B986, G3MZT6, GCG, GCGR, GLP1R, GNA11, GNA14, GNAI1, GNAI2, GNAQ, GNB1, GNB2, GNB3, GNB4, GNB5, GNG10, GNG11, GNG12, GNG13, GNG2, GNG3, GNG4, GNG5, GNG7, GNG8, GNGT1, GNGT2, ITPR1, ITPR2, ITPR3, KCNB1, KCNG2, KCNJ11, PLCB1, PRKAA2, PRKACA, PRKAG2, PRKAR1A, PRKAR1B, PRKAR2A, PRKAR2B, RAP1A, RAPGEF3, RAPGEF4, SLC2A1, SLC2A2, TALDO1, TKT